A KEGG organism pathway
Organism: Xanthomonas hyacinthi (Prokaryotes > Bacteria > other Gammaproteobacteria > Xanthomonas)
Genes are placed on KEGG's reference pathway by orthology. The organism may not use every step.
Only part of this genome's gene assignments is listed here.

## Reactions
  1-Hydroxymethylnaphthalene => 1-Naphthaldehyde. 1-Hydroxymethylnaphthalene + NAD+ <=> 1-Naphthaldehyde + NADH + H+ (R06917, EC 1.1.1.1). Catalysed by alcohol dehydrogenase, propanol-preferring: adhP (FZ025_07900).
  (2-Naphthyl)methanol => 2-Naphthaldehyde. (2-Naphthyl)methanol + NAD+ <=> 2-Naphthaldehyde + NADH + H+ (R06927, EC 1.1.1.1). Catalysed by alcohol dehydrogenase, propanol-preferring: adhP.

This pathway is Naphthalene degradation - Xanthomonas hyacinthi.
KEGG pathway xhy00626
Class: Metabolism > Xenobiotics biodegradation and metabolism
